# Secondary metabolism > terpenoids > isoprenyl diphosphate biosynthesis > geranyl diphosphate synthase complex > regulatory subunit SSU/IDS12

Organism: Pisum sativum
Source: MapMan bin assignment (PLAZA 5.0)

Genes assigned to this bin (1):
- Psat7g084240

Identifier: 9.1.3.1.2
Parent bin: Secondary metabolism > terpenoids > isoprenyl diphosphate biosynthesis > geranyl diphosphate synthase complex
